A KEGG organism pathway
Organism: Haloferax larsenii (Prokaryotes > Archaea > Methanobacteriota > Haloferax)
Genes are placed on KEGG's reference pathway by orthology. The organism may not use every step.

[Genes]
  KU306_04230: 16S ribosomal RNA [K01977]
  KU306_13790: 16S ribosomal RNA [K01977]
  KU306_04220: 23S ribosomal RNA [K01980]
  KU306_13800: 23S ribosomal RNA [K01980]
  rrf (KU306_04215): 5S ribosomal RNA [K01985]
  rrf (KU306_13805): 5S ribosomal RNA [K01985]
  KU306_10440: 30S ribosomal protein S3ae [K02984]
  KU306_00195: 30S ribosomal protein S4e [K02987]
  KU306_03670: 30S ribosomal protein S6e [K02991]
  KU306_01290: 30S ribosomal protein S8e [K02995]
  KU306_00515: 30S ribosomal protein S17e [K02962]
  KU306_03335: 30S ribosomal protein S19e [K02966]
  KU306_03045: 30S ribosomal protein S24e [K02974]
  KU306_08050: 30S ribosomal protein S27e [K02978]
  KU306_14870: 30S ribosomal protein S28e [K02979]
  rpsB (KU306_14685): 30S ribosomal protein S2 [K02967]
  KU306_00165: 30S ribosomal protein S3 [K02982]
  KU306_14635: 30S ribosomal protein S4 [K02986]
  KU306_00235: 30S ribosomal protein S5 [K02988]
  KU306_06470: 30S ribosomal protein S7 [K02992]
  KU306_00210: 30S ribosomal protein S8 [K02994]
  KU306_14665: 30S ribosomal protein S9 [K02996]
  rpsJ (KU306_06505): 30S ribosomal protein S10 [K02946]
  KU306_14640: 30S ribosomal protein S11 [K02948]
  KU306_06465: 30S ribosomal protein S12 [K02950]
  KU306_14630: 30S ribosomal protein S13 [K02952]
  KU306_00205: 30S ribosomal protein S14 [K02954]
  KU306_10455: 30S ribosomal protein S15 [K02956]
  KU306_00180: 30S ribosomal protein S17 [K02961]
  KU306_00155: 30S ribosomal protein S19 [K02965]
  rpl4p (KU306_00140): 50S ribosomal protein L4 [K02930]
  rpl7ae (KU306_14875): 50S ribosomal protein L7Ae [K02936]
  KU306_07010: 50S ribosomal protein L16 [K02866]
  KU306_07380: 50S ribosomal protein L15e [K02877]
  KU306_14655: 50S ribosomal protein L18e [K02883]
  KU306_05225: 50S ribosomal protein L18a [K02944]
  KU306_00225: 50S ribosomal protein L19e [K02885]
  KU306_14810: 50S ribosomal protein L21e [K02889]
  KU306_14865: 50S ribosomal protein L24e [K02896]
  KU306_05215: 50S ribosomal protein L31e [K02910]
  KU306_00220: 50S ribosomal protein L32e [K02912]
  KU306_14960: 50S ribosomal protein L37e [K02922]
  KU306_07860: 50S ribosomal protein L37ae [K02921]
  KU306_05210: 50S ribosomal protein L39e [K02924]
  KU306_06775: 50S ribosomal protein L40e [K02927]
  KU306_08055: 50S ribosomal protein L44e [K02929]
  KU306_14770: 50S ribosomal protein L1 [K02863]
  KU306_00150: 50S ribosomal protein L2 [K02886]
  KU306_00135: 50S ribosomal protein L3 [K02906]
  KU306_00200: 50S ribosomal protein L5 [K02931]
  KU306_00215: 50S ribosomal protein L6 [K02933]
  KU306_14775: 50S ribosomal protein L10 [K02864]
  KU306_14765: 50S ribosomal protein L11 [K02867]
  rpl12p (KU306_14780): 50S ribosomal protein P1 [K02869]
  KU306_14660: 50S ribosomal protein L13 [K02871]
  KU306_00185: 50S ribosomal protein L14 [K02874]
  KU306_00245: 50S ribosomal protein L15 [K02876]
  KU306_00230: 50S ribosomal protein L18 [K02881]
  KU306_00160: 50S ribosomal protein L22 [K02890]
  KU306_00145: 50S ribosomal protein L23 [K02892]
  rplX (KU306_00190): 50S ribosomal protein L24 [K02895]
  rpmC (KU306_00170): 50S ribosomal protein L29 [K02904]
  KU306_00240: 50S ribosomal protein L30 [K02907]

This pathway is Ribosome - Haloferax larsenii.
KEGG pathway hls03010
Class: Genetic Information Processing > Translation
